Organism: Musa balbisiana
Source: MbalbisianaCyc enzyme list, placed on PMN pathways by enzyme name (computationally predicted pathway/genome database)

Reaction steps:
1. 5-phospho-α-D-ribose 1-diphosphate + L-glutamine + H2O => 5-phospho-β-D-ribosylamine + diphosphate + L-glutamate (EC 2.4.2.14)
   enzyme: amidophosphoribosyltransferase, encoded by ITC1587_BCHRUN_RANDOM_G36494, ITC1587_BCHR3_G07502, ITC1587_BCHR4_G10015
2. 5-phospho-β-D-ribosylamine + ATP + glycine => H+ + ADP + phosphate + N1-(5-phospho-β-D-ribosyl)glycinamide (EC 6.3.4.13)
   no enzyme is linked to this step in the database
3. an N10-formyltetrahydrofolate + N1-(5-phospho-β-D-ribosyl)glycinamide => a tetrahydrofolate + N2-formyl-N1-(5-phospho-β-D-ribosyl)glycinamide + H+ (EC 2.1.2.2)
   enzyme: phosphoribosylglycinamide formyltransferase, encoded by ITC1587_BCHR11_G32719, ITC1587_BCHR11_G33745
4. ATP + N2-formyl-N1-(5-phospho-β-D-ribosyl)glycinamide + L-glutamine + H2O => H+ + L-glutamate + ADP + phosphate + 2-(formamido)-N1-(5-phospho-β-D-ribosyl)acetamidine (EC 6.3.5.3)
   enzyme: phosphoribosylformylglycinamide synthetase, encoded by ITC1587_BCHR1_G02726
5. ATP + 2-(formamido)-N1-(5-phospho-β-D-ribosyl)acetamidine => H+ + ADP + phosphate + 5-amino-1-(5-phospho-β-D-ribosyl)imidazole (EC 6.3.3.1)
   enzyme: phosphoribosylformylglycinamide cyclo-ligase, encoded by ITC1587_BCHR11_G34277

Genes (7): ITC1587_BCHRUN_RANDOM_G36494, ITC1587_BCHR3_G07502, ITC1587_BCHR4_G10015, ITC1587_BCHR11_G32719, ITC1587_BCHR11_G33745, ITC1587_BCHR1_G02726, ITC1587_BCHR11_G34277

This is the pathway 5-aminoimidazole ribonucleotide biosynthesis I

Identifier: PWY-6121
Pathway class: 5-Aminoimidazole Ribonucleotide Biosynthesis
Part of: superpathway of purine nucleotides de novo biosynthesis I
Linked pathways: glycine -> glycine biosynthesis I; 5-amino-1-(5-phospho-β-D-ribosyl)imidazole -> inosine-5'-phosphate biosynthesis I
Evidence in the reference record: experimental

Summary (from the reference record of this pathway):
5-amino-1-(5-phospho-β-D-ribosyl)imidazole (AIR) is a key intermediate in the biosynthesis of purine nocleotides and thiamine. It is synthesized from 5-phospho-α-D-ribose 1-diphosphate (PRPP) in 5 steps, catalyzed by the enzymes amidophosphoribosyl transferase, phosphoribosylamine-glycine ligase, phosphoribosylglycinamide formyltransferase, phosphoribosylformylglycinamide synthetase and phosphoribosylformylglycinamide cyclo-ligase. The pathway is highly conserved among organisms, but its regulation and the organization of the genes encoding the enzymes vary. Regulation of the pathway has been well studied in microbes such as Escherichia coli, Bacillus subtilis and Saccharomyces cerevisiae, but little is known about its regulation in higher eukaryotes [PMID 8938402]. Some organisms, such as the mycoplasmas, do not biosynthesize purine and pyrimidine bases de novo and must rely on salvage pathways [PMID 11737647].
